Organism: Mucilaginibacter limnophilus. Proteins placed by automatic annotation (unreviewed entries).

Sub-pathway: menaquinol from 1,4-dihydroxy-2-naphthoate
Step 2 of 2: demethylmenaquinone methyltransferase (EC 2.1.1.163). Genes: ubiE (EOD41_15780, A0A3S2V6W5)
  a 2-demethylmenaquinol + S-adenosyl-L-methionine = a menaquinol + S-adenosyl-L-homocysteine + H(+) [RHEA:42640]

Not placed at a step:
Member: futalosine hydrolase (EC 3.2.2.26). Genes: mqnB (EOD41_07100, A0A3S2Y259)
  futalosine + H2O = dehypoxanthine futalosine + hypoxanthine [RHEA:25904]
Member: aminodeoxyfutalosine synthase (EC 2.5.1.120). Genes: mqnE (EOD41_19025, A0A3S2ULT0)
  3-[(1-carboxyvinyl)-oxy]benzoate + S-adenosyl-L-methionine + H2O = 6-amino-6-deoxyfutalosine + hydrogencarbonate + L-methionine + H(+) [RHEA:33075]
Member: 5,8-dihydroxy-2-naphthoate synthase (EC 4.1.99.29). Genes: mqnD (EOD41_07105, A0A3S3TIC0)
  cyclic dehypoxanthinylfutalosinate = 1,4-dihydroxy-6-naphthoate + dihydroxyacetone [RHEA:33087]
Member: chorismate dehydratase (EC 4.2.1.151). Genes: mqnA (EOD41_19035, A0A3S2V5W6)
  chorismate = 3-[(1-carboxyvinyl)-oxy]benzoate + H2O [RHEA:40051]

Pathway: menaquinone biosynthesis (quinol/quinone metabolism) in Mucilaginibacter limnophilus.
